Pathway: Thiamine metabolism - Streptomyces subrutilus
KEGG pathway ssub00730
Organism: Streptomyces subrutilus (Prokaryotes > Bacteria > Actinomycetota > Streptomyces)
Derived from the reference map by orthology, which does not show that the pathway is active here.
Class: Metabolism > Metabolism of cofactors and vitamins

Thiamine biosynthesis, prokaryotes, AIR (+ DXP/glycine) => TMP/TPP (module M00895, partly present):
1. Sulfur-carrier protein => Adenylyl-[sulfur-carrier protein]. Reaction R07459. No gene is listed for this step.
2. Adenylyl-[sulfur-carrier protein] => Thiocarboxy-[sulfur-carrier protein]. Reaction R07461. No gene is listed for this step.
3. New starting compound: Glycine => Iminoglycine. Glycine + Oxygen <=> Iminoglycine + Hydrogen peroxide (R07463, EC 1.4.3.19). Catalysed by glycine oxidase: thiO (CP968_24130).
4. 1-Deoxy-D-xylulose 5-phosphate + Iminoglycine + Thiocarboxy-[sulfur-carrier protein] => 2-[(2R,5Z)-2-Carboxy-4-methylthiazol-5(2H)-ylidene]ethyl phosphate. 1-Deoxy-D-xylulose 5-phosphate + Iminoglycine + Thiocarboxy-[sulfur-carrier protein] <=> 2-[(2R,5Z)-2-Carboxy-4-methylthiazol-5(2H)-ylidene]ethyl phosphate + Sulfur-carrier protein + 2 H2O (R10247, EC 2.8.1.10). Catalysed by thiazole synthase: CP968_24120.
5. 2-[(2R,5Z)-2-Carboxy-4-methylthiazol-5(2H)-ylidene]ethyl phosphate => 2-(2-Carboxy-4-methylthiazol-5-yl)ethyl phosphate. Reaction R09977. No gene is listed for this step.
6. New starting compound: Aminoimidazole ribotide => 4-Amino-2-methyl-5-(phosphooxymethyl)pyrimidine. Aminoimidazole ribotide + S-Adenosyl-L-methionine <=> 4-Amino-2-methyl-5-(phosphooxymethyl)pyrimidine + 5'-Deoxyadenosine + L-Methionine + Formate + CO (R03472, EC 4.1.99.17). Catalysed by phosphomethylpyrimidine synthase: thiC (CP968_17225).
7. 4-Amino-2-methyl-5-(phosphooxymethyl)pyrimidine => 4-Amino-5-hydroxymethyl-2-methylpyrimidine diphosphate. ATP + 4-Amino-2-methyl-5-(phosphooxymethyl)pyrimidine <=> ADP + 4-Amino-5-hydroxymethyl-2-methylpyrimidine diphosphate (R04509, EC 2.7.4.7). Catalysed by hydroxymethylpyrimidine/phosphomethylpyrimidine kinase: thiD (CP968_09920).
8. 4-Amino-5-hydroxymethyl-2-methylpyrimidine diphosphate + 2-(2-Carboxy-4-methylthiazol-5-yl)ethyl phosphate => Thiamin monophosphate. 4-Amino-5-hydroxymethyl-2-methylpyrimidine diphosphate + 2-(2-Carboxy-4-methylthiazol-5-yl)ethyl phosphate <=> Thiamin monophosphate + Diphosphate + CO2 (R10712, EC 2.5.1.3). Catalysed by thiamine-phosphate pyrophosphorylase: CP968_24145.
9. Thiamin monophosphate => Thiamin diphosphate. ATP + Thiamin monophosphate <=> ADP + Thiamin diphosphate (R00617, EC 2.7.4.16). Catalysed by thiamine-monophosphate kinase: CP968_09925.

Thiamine salvage pathway, HMP/HET => TMP (module M00899, partly present):
1. 5-(2-Hydroxyethyl)-4-methylthiazole => 4-Methyl-5-(2-phosphooxyethyl)thiazole. Reaction R04448. No gene is listed for this step.
2. New starting compound: 4-Amino-5-hydroxymethyl-2-methylpyrimidine => 4-Amino-2-methyl-5-(phosphooxymethyl)pyrimidine. ATP + 4-Amino-5-hydroxymethyl-2-methylpyrimidine <=> ADP + 4-Amino-2-methyl-5-(phosphooxymethyl)pyrimidine (R03471, EC 2.7.1.49). Catalysed by hydroxymethylpyrimidine/phosphomethylpyrimidine kinase: thiD.
3. 4-Amino-2-methyl-5-(phosphooxymethyl)pyrimidine => 4-Amino-5-hydroxymethyl-2-methylpyrimidine diphosphate. Reaction R04509 (thiD), as in step 7 of module M00895.
4. 4-Amino-5-hydroxymethyl-2-methylpyrimidine diphosphate + 4-Methyl-5-(2-phosphooxyethyl)thiazole => Thiamin monophosphate. 4-Amino-5-hydroxymethyl-2-methylpyrimidine diphosphate + 4-Methyl-5-(2-phosphooxyethyl)thiazole <=> Diphosphate + Thiamin monophosphate (R03223, EC 2.5.1.3). Catalysed by thiamine-phosphate pyrophosphorylase: CP968_24145.

Further reactions:
  Thiamin monophosphate => Thiamine. Thiamin monophosphate + H2O <=> Thiamine + Orthophosphate (R02135, EC 3.1.3.100). Catalysed by ribosome biogenesis GTPase / thiamine phosphate phosphatase: rsgA (CP968_07955), rsgA (CP968_11760).
  Thiamin diphosphate => Thiamin monophosphate. Thiamin diphosphate + H2O <=> Thiamin monophosphate + Orthophosphate (R00615, EC 3.6.1.-). Catalysed by ribosome biogenesis GTPase / thiamine phosphate phosphatase: rsgA.
  Thiamin diphosphate => Thiamin triphosphate. Thiamin diphosphate + ADP <=> Thiamin triphosphate + AMP (R11319, EC 2.7.4.3). Catalysed by adenylate kinase: CP968_13860.
  D-Glyceraldehyde 3-phosphate + Pyruvate => 1-Deoxy-D-xylulose 5-phosphate. Pyruvate + D-Glyceraldehyde 3-phosphate <=> 1-Deoxy-D-xylulose 5-phosphate + CO2 (R05636, EC 2.2.1.7). Catalysed by 1-deoxy-D-xylulose-5-phosphate synthase: dxs (CP968_08310).
  [Enzyme]-cysteine + L-Cysteine => [Enzyme]-S-sulfanylcysteine. [Enzyme]-cysteine + L-Cysteine <=> [Enzyme]-S-sulfanylcysteine + L-Alanine (R07460, EC 2.8.1.7). Catalysed by cysteine desulfurase: CP968_10365, CP968_23910.
